Organism: Dongibacter bovis. Proteins placed by automatic annotation (unreviewed entries).

Sub-pathway: L-serine from 3-phospho-D-glycerate
Step 1 of 3: phosphoglycerate dehydrogenase (EC 1.1.1.95); 2-oxoglutarate reductase (EC 1.1.1.399). Genes: HF878_01665 (A0A848B3X9)
  (2R)-3-phosphoglycerate + NAD(+) = 3-phosphooxypyruvate + NADH + H(+) [RHEA:12641]
  (R)-2-hydroxyglutarate + NAD(+) = 2-oxoglutarate + NADH + H(+) [RHEA:49612]
Step 2 of 3: phosphoserine transaminase (EC 2.6.1.52). Genes: serC (HF878_01670, A0A848BA27)
  O-phospho-L-serine + 2-oxoglutarate = 3-phosphooxypyruvate + L-glutamate [RHEA:14329]
  4-(phosphooxy)-L-threonine + 2-oxoglutarate = (R)-3-hydroxy-2-oxo-4-phosphooxybutanoate + L-glutamate [RHEA:16573]

Pathway: L-serine biosynthesis (amino-acid biosynthesis) in Dongibacter bovis.
